Menaquinone biosynthesis in Syntrophomonas wolfei subsp. wolfei str. Goettingen G311

Class: Quinol/quinone metabolism. Proteins placed by automatic annotation (unreviewed entries).

Member: aminodeoxyfutalosine synthase (EC 2.5.1.120). Genes: mqnE (Swol_1157, Q0AXT8)
  3-[(1-carboxyvinyl)-oxy]benzoate + S-adenosyl-L-methionine + H2O = 6-amino-6-deoxyfutalosine + hydrogencarbonate + L-methionine + H(+) [RHEA:33075]
Member: cyclic dehypoxanthinyl futalosine synthase (EC 1.21.98.1). Genes: mqnC (Swol_1159, Q0AXT6)
  dehypoxanthine futalosine + S-adenosyl-L-methionine = cyclic dehypoxanthinylfutalosinate + 5'-deoxyadenosine + L-methionine + H(+) [RHEA:33083]
Member: chorismate dehydratase (EC 4.2.1.151). Genes: mqnA (Swol_1158, Q0AXT7)
  chorismate = 3-[(1-carboxyvinyl)-oxy]benzoate + H2O [RHEA:40051]
